# Nucleotide metabolism > pyrimidines > catabolism > dihydropyrimidine dehydrogenase (PYD1)

Organism: Oryza sativa Japonica Group
Source: MapMan bin assignment (MapMan store resource 541)

Genes assigned to this bin (1):
- LOC4330657 (dihydropyrimidine dehydrogenase (NADP(+)), chloroplastic)

Identifier: 6.2.4.3
Parent bin: Nucleotide metabolism > pyrimidines > catabolism
